A KEGG organism pathway
Organism: Janthinobacterium aestuarii (Prokaryotes > Bacteria > Betaproteobacteria > Janthinobacterium)
Projected from a reference pathway through KEGG orthologs, so not all of it need apply to this organism.
Only part of this genome's gene assignments is listed here.

## Reaction sequence 1 (genes listed for only part of it)
1) Tetrahydrofolate <=> 5,10-Methylenetetrahydrofolate. 5,10-Methylenetetrahydrofolate + Glycine + H2O <=> Tetrahydrofolate + L-Serine (R00945, EC 2.1.2.1). Catalysed by glycine hydroxymethyltransferase: glyA (OPV09_09290).
2) 5,10-Methylenetetrahydrofolate <=> 5,10-Methenyltetrahydrofolate. 5,10-Methylenetetrahydrofolate + NADP+ <=> 5,10-Methenyltetrahydrofolate + NADPH (R01220, EC 1.5.1.5). Catalysed by methylenetetrahydrofolate dehydrogenase (NADP+) / methenyltetrahydrofolate cyclohydrolase: folD (OPV09_24230).
3) 5,10-Methenyltetrahydrofolate <=> 10-Formyltetrahydrofolate. 5,10-Methenyltetrahydrofolate + H2O <=> 10-Formyltetrahydrofolate + H+ (R01655, EC 3.5.4.9). Catalysed by methylenetetrahydrofolate dehydrogenase (NADP+) / methenyltetrahydrofolate cyclohydrolase: folD.
4) 10-Formyltetrahydrofolate <=> Tetrahydrofolate. Reaction R00943.

## Reaction sequence 2 (genes listed for only part of it)
1) L-Methionine => S-Adenosyl-L-methionine. Orthophosphate + Diphosphate + S-Adenosyl-L-methionine <=> ATP + L-Methionine + H2O (R00177, EC 2.5.1.6). Catalysed by S-adenosylmethionine synthetase: metK (OPV09_02990).
2) S-Adenosyl-L-methionine => S-Adenosyl-L-homocysteine. S-Adenosyl-L-methionine + DNA cytosine <=> S-Adenosyl-L-homocysteine + 5-Methylcytosine in DNA (R04858, EC 2.1.1.37). Catalysed by DNA (cytosine-5)-methyltransferase 1: OPV09_17605.
3) S-Adenosyl-L-homocysteine => L-Homocysteine. S-Adenosyl-L-homocysteine + H2O <=> Adenosine + L-Homocysteine (R00192, EC 3.13.2.1). Catalysed by adenosylhomocysteinase: ahcY (OPV09_02995).
4) L-Serine + L-Homocysteine => L-Cystathionine. Reaction R01290.

## Further reactions
5-Methyltetrahydrofolate <=> Tetrahydrofolate. 5-Methyltetrahydrofolate + L-Homocysteine <=> Tetrahydrofolate + L-Methionine (R00946, EC 2.1.1.13). Catalysed by 5-methyltetrahydrofolate--homocysteine methyltransferase: metH (OPV09_05095).
Tetrahydrofolate <=> 5,10-Methylenetetrahydrofolate. [Protein]-S8-aminomethyldihydrolipoyllysine + Tetrahydrofolate <=> Dihydrolipoylprotein + 5,10-Methylenetetrahydrofolate + Ammonia (R04125, EC 2.1.2.10). Catalysed by glycine cleavage system T protein (aminomethyltransferase): gcvT (OPV09_13205).
5,10-Methylenetetrahydrofolate <=> Dihydrofolate. dUMP + 5,10-Methylenetetrahydrofolate <=> Dihydrofolate + dTMP (R02101, EC 2.1.1.45). Catalysed by thymidylate synthase: OPV09_17950.
5,10-Methenyltetrahydrofolate => Folinic acid. Folinic acid <=> 5,10-Methenyltetrahydrofolate + H2O (R02300, EC 2.1.2.10). Catalysed by glycine cleavage system T protein (aminomethyltransferase): gcvT.
5,10-Methenyltetrahydrofolate => Tetrahydrofolate. 5'-Phosphoribosylglycinamide + 5,10-Methenyltetrahydrofolate + H2O <=> 5'-Phosphoribosyl-N-formylglycinamide + Tetrahydrofolate (R04326, EC 2.1.2.2). Catalysed by phosphoribosylglycinamide formyltransferase 1: purN (OPV09_24095).
10-Formyltetrahydrofolate => Tetrahydrofolate. 10-Formyltetrahydrofolate + H2O <=> Formate + Tetrahydrofolate (R00944, EC 3.5.1.10). Catalysed by formyltetrahydrofolate deformylase: purU (OPV09_10150).
10-Formyltetrahydrofolate <=> Tetrahydrofolate. 10-Formyltetrahydrofolate + 5'-Phosphoribosylglycinamide <=> Tetrahydrofolate + 5'-Phosphoribosyl-N-formylglycinamide (R04325, EC 2.1.2.2). Catalysed by phosphoribosylglycinamide formyltransferase 1: purN.
10-Formyltetrahydrofolate <=> Tetrahydrofolate. 10-Formyltetrahydrofolate + 1-(5'-Phosphoribosyl)-5-amino-4-imidazolecarboxamide <=> Tetrahydrofolate + 1-(5'-Phosphoribosyl)-5-formamido-4-imidazolecarboxamide (R04560, EC 2.1.2.3). Catalysed by phosphoribosylaminoimidazolecarboxamide formyltransferase / IMP cyclohydrolase: purH (OPV09_05285).

## Other genes on the map
gcvP (OPV09_13195): glycine cleavage system P protein (glycine dehydrogenase) [K00281; EC 1.4.4.2]
gcvH (OPV09_13200): glycine cleavage system H protein [K02437]

This pathway is One carbon pool by folate - Janthinobacterium aestuarii.
KEGG pathway jae00670
Class: Metabolism > Metabolism of cofactors and vitamins
